Pathway: Lysine biosynthesis - Altererythrobacter epoxidivorans
KEGG pathway aep00300
Organism: Altererythrobacter epoxidivorans (Prokaryotes > Bacteria > Alphaproteobacteria > Altererythrobacter)
Genes are placed on KEGG's reference pathway by orthology. The organism may not use every step.
Class: Metabolism > Amino acid metabolism

[Lysine biosynthesis, succinyl-DAP pathway, aspartate => lysine (module M00016, complete in this genome)]
1) L-Aspartate => 4-Phospho-L-aspartate. ATP + L-Aspartate <=> ADP + 4-Phospho-L-aspartate (R00480, EC 2.7.2.4). Catalysed by aspartate kinase: AMC99_00010.
2) 4-Phospho-L-aspartate => L-Aspartate 4-semialdehyde. L-Aspartate 4-semialdehyde + Orthophosphate + NADP+ <=> 4-Phospho-L-aspartate + NADPH + H+ (R02291, EC 1.2.1.11). Catalysed by aspartate-semialdehyde dehydrogenase: AMC99_01408.
3) L-Aspartate 4-semialdehyde => (2S,4S)-4-Hydroxy-2,3,4,5-tetrahydrodipicolinate. L-Aspartate 4-semialdehyde + Pyruvate <=> (2S,4S)-4-Hydroxy-2,3,4,5-tetrahydrodipicolinate + H2O (R10147, EC 4.3.3.7). Catalysed by 4-hydroxy-tetrahydrodipicolinate synthase: AMC99_01471.
4) (2S,4S)-4-Hydroxy-2,3,4,5-tetrahydrodipicolinate => 2,3,4,5-Tetrahydrodipicolinate. 2,3,4,5-Tetrahydrodipicolinate + NAD+ + H2O <=> (2S,4S)-4-Hydroxy-2,3,4,5-tetrahydrodipicolinate + NADH + H+ (R04198, EC 1.17.1.8). Catalysed by 4-hydroxy-tetrahydrodipicolinate reductase: AMC99_00232. Alternatively: 2,3,4,5-Tetrahydrodipicolinate + NADP+ + H2O <=> (2S,4S)-4-Hydroxy-2,3,4,5-tetrahydrodipicolinate + NADPH + H+ (R04199, EC 1.17.1.8). Catalysed by 4-hydroxy-tetrahydrodipicolinate reductase: AMC99_00232.
5) 2,3,4,5-Tetrahydrodipicolinate => N-Succinyl-2-L-amino-6-oxoheptanedioate. Succinyl-CoA + 2,3,4,5-Tetrahydrodipicolinate + H2O <=> CoA + N-Succinyl-2-L-amino-6-oxoheptanedioate (R04365, EC 2.3.1.117). Catalysed by 2,3,4,5-tetrahydropyridine-2,6-dicarboxylate N-succinyltransferase: AMC99_00418.
6) N-Succinyl-2-L-amino-6-oxoheptanedioate <=> N-Succinyl-LL-2,6-diaminoheptanedioate. N-Succinyl-LL-2,6-diaminoheptanedioate + 2-Oxoglutarate <=> N-Succinyl-2-L-amino-6-oxoheptanedioate + L-Glutamate (R04475, EC 2.6.1.17). Catalysed by acetylornithine/N-succinyldiaminopimelate aminotransferase: AMC99_02717.
7) N-Succinyl-LL-2,6-diaminoheptanedioate => LL-2,6-Diaminoheptanedioate. N-Succinyl-LL-2,6-diaminoheptanedioate + H2O <=> Succinate + LL-2,6-Diaminoheptanedioate (R02734, EC 3.5.1.18). Catalysed by succinyl-diaminopimelate desuccinylase: AMC99_00227.
8) LL-2,6-Diaminoheptanedioate <=> meso-2,6-Diaminoheptanedioate (R02735, EC 5.1.1.7). Catalysed by diaminopimelate epimerase: AMC99_00713.
9) meso-2,6-Diaminoheptanedioate => L-Lysine. meso-2,6-Diaminoheptanedioate <=> L-Lysine + CO2 (R00451, EC 4.1.1.20). Catalysed by diaminopimelate decarboxylase: AMC99_01301, AMC99_01799.

[Further reactions]
  meso-2,6-Diaminoheptanedioate => UDP-N-acetylmuramoyl-L-alanyl-gamma-D-glutamyl-meso-2,6-diaminopimelate. ATP + UDP-N-acetylmuramoyl-L-alanyl-D-glutamate + meso-2,6-Diaminoheptanedioate <=> ADP + Orthophosphate + UDP-N-acetylmuramoyl-L-alanyl-gamma-D-glutamyl-meso-2,6-diaminopimelate (R02788, EC 6.3.2.13). Catalysed by UDP-N-acetylmuramoyl-L-alanyl-D-glutamate--2,6-diaminopimelate ligase: AMC99_01870.
  UDP-N-acetylmuramoyl-L-alanyl-gamma-D-glutamyl-meso-2,6-diaminopimelate => UDP-N-acetylmuramoyl-L-alanyl-D-glutamyl-6-carboxy-L-lysyl-D-alanyl-D-alanine. ATP + UDP-N-acetylmuramoyl-L-alanyl-gamma-D-glutamyl-meso-2,6-diaminopimelate + D-Alanyl-D-alanine <=> ADP + Orthophosphate + UDP-N-acetylmuramoyl-L-alanyl-D-glutamyl-6-carboxy-L-lysyl-D-alanyl-D-alanine (R04617, EC 6.3.2.10). Catalysed by UDP-N-acetylmuramoyl-tripeptide--D-alanyl-D-alanine ligase: AMC99_01869.
  L-Homoserine <=> L-Aspartate 4-semialdehyde. L-Homoserine + NAD+ <=> L-Aspartate 4-semialdehyde + NADH + H+ (R01773, EC 1.1.1.3). Catalysed by homoserine dehydrogenase: AMC99_02686.
  L-Homoserine <=> L-Aspartate 4-semialdehyde. L-Homoserine + NADP+ <=> L-Aspartate 4-semialdehyde + NADPH + H+ (R01775, EC 1.1.1.3). Catalysed by homoserine dehydrogenase: AMC99_02686.

[Modules complete in this genome]
  Lysine biosynthesis, succinyl-DAP pathway, aspartate => lysine (M00016)
